# RNA processing > RNA 3'-end processing > mRNA polyadenylation > Cleavage Factor I (CF-Im) complex > component CPFS6/CFIm68

Organism: Marchantia polymorpha
Source: MapMan bin assignment (PLAZA 5.0)

Genes assigned to this bin (1):
- Mapoly0105s0028

Identifier: 16.3.1.4.2
Parent bin: RNA processing > RNA 3'-end processing > mRNA polyadenylation > Cleavage Factor I (CF-Im) complex
